# Fructose and mannose metabolism - Corynebacterium simulans
KEGG pathway csp00051
Organism: Corynebacterium simulans (Prokaryotes > Bacteria > Actinomycetota > Corynebacterium)
Derived from the reference map by orthology, which does not show that the pathway is active here.
Class: Metabolism > Carbohydrate metabolism

## GDP-Man biosynthesis, Fru-6P => GDP-Man (module M01000, complete in this genome)
(1) D-Fructose 6-phosphate <=> D-Mannose 6-phosphate. D-Mannose 6-phosphate <=> D-Fructose 6-phosphate (R00772, EC 5.3.1.8). Catalysed by mannose-6-phosphate isomerase: manA (WM42_0700).
(2) D-Mannose 6-phosphate <=> D-Mannose 1-phosphate (R01818, EC 5.4.2.8). Catalysed by phosphomannomutase: WM42_0709, WM42_2196.
(3) D-Mannose 1-phosphate => GDP-mannose. GTP + D-Mannose 1-phosphate <=> Diphosphate + GDP-mannose (R00885, EC 2.7.7.13). Catalysed by mannose-1-phosphate guanylyltransferase: WM42_0713.

## Further reactions
  D-Fructose => D-Fructose 6-phosphate. ATP + D-Fructose <=> ADP + D-Fructose 6-phosphate (R00760, EC 2.7.1.4). Catalysed by fructokinase: WM42_0949.
  D-Fructose 6-phosphate => D-Fructose 1,6-bisphosphate. ATP + D-Fructose 6-phosphate <=> ADP + D-Fructose 1,6-bisphosphate (R00756, EC 2.7.1.11). Catalysed by ATP-dependent phosphofructokinase / diphosphate-dependent phosphofructokinase: pfkA (WM42_0243).
  D-Fructose 1,6-bisphosphate => D-Fructose 6-phosphate. D-Fructose 1,6-bisphosphate + H2O <=> D-Fructose 6-phosphate + Orthophosphate (R00762, EC 3.1.3.11). Catalysed by fructose-1,6-bisphosphatase II: glpX (WM42_0437).
  D-Fructose 6-phosphate <=> D-Fructose 1,6-bisphosphate. Diphosphate + D-Fructose 6-phosphate <=> Orthophosphate + D-Fructose 1,6-bisphosphate (R00764, EC 2.7.1.90). Catalysed by ATP-dependent phosphofructokinase / diphosphate-dependent phosphofructokinase: pfkA.
  D-Fructose 1,6-bisphosphate <=> D-Glyceraldehyde 3-phosphate. D-Fructose 1,6-bisphosphate <=> Glycerone phosphate + D-Glyceraldehyde 3-phosphate (R01068, EC 4.1.2.13). Catalysed by fructose-bisphosphate aldolase, class II: fbaA (WM42_1701).
  D-Glyceraldehyde 3-phosphate <=> Glycerone phosphate (R01015, EC 5.3.1.1). Catalysed by triosephosphate isomerase (TIM): tpiA (WM42_0150).
  D-Fructose 1-phosphate <=> Glycerone phosphate + D-Glyceraldehyde (R02568, EC 4.1.2.13). Catalysed by fructose-bisphosphate aldolase, class II: fbaA.
  D-Fructose 1-phosphate => D-Fructose 1,6-bisphosphate. ATP + D-Fructose 1-phosphate <=> ADP + D-Fructose 1,6-bisphosphate (R13203, EC 2.7.1.56). Catalysed by 1-phosphofructokinase: WM42_2467.
  D-Fructose => D-Fructose 1-phosphate. Protein N(pi)-phospho-L-histidine + D-Fructose <=> Protein histidine + D-Fructose 1-phosphate (R03232, EC 2.7.1.202). Catalysed by fructose PTS system EIIBC or EIIC component: fruA (WM42_2466).
  D-Mannose => D-Mannose 6-phosphate. Protein N(pi)-phospho-L-histidine + D-Mannose <=> Protein histidine + D-Mannose 6-phosphate (R02630, EC 2.7.1.191). Catalysed by mannose PTS system EIIBCA component: manP (WM42_0758).
  D-Allose 6-phosphate <=> D-Allulose 6-phosphate (R09030, EC 5.3.1.6). Catalysed by ribose 5-phosphate isomerase B: rpiB (WM42_1977).

## Modules complete in this genome
  GDP-Man biosynthesis, Fru-6P => GDP-Man (M01000)
